Base excision repair - Serratia grimesii
KEGG pathway sgri03410
Organism: Serratia grimesii (Prokaryotes > Bacteria > Enterobacteria > Serratia)
The steps and any description are KEGG's general ones. This genome's genes are matched to them by orthology.
Class: Genetic Information Processing > Replication and repair

Base excision repair (BER) is the predominant DNA damage repair pathway for the processing of small base lesions, derived from oxidation and alkylation damages. BER is normally defined as DNA repair initiated by lesion-specific DNA glycosylases and completed by either of the two sub-pathways: short-patch BER where only one nucleotide is replaced and long-patch BER where 2-13 nucleotides are replaced. Each sub-pathway of BER relies on the formation of protein complexes that assemble at the site of the DNA lesion and facilitate repair in a coordinated fashion. This process of complex formation appears to provide an increase in specificity and efficiency to the BER pathway, thereby facilitating the maintenance of genome integrity by preventing the accumulation of highly toxic repair intermediates.

[Genes]
- tag (SGBXF1_00069): DNA-3-methyladenine glycosylase 1 [K01246; EC 3.2.2.20]
- nei (SGBXF1_01194): Endonuclease 8 [K05522; EC 3.2.2.-, 4.2.99.18]
- nth (SGBXF1_02267): Endonuclease III [K10773; EC 3.2.2.-, 4.2.99.18]
- alkA_1 (SGBXF1_02645): DNA-3-methyladenine glycosylase [K01247; EC 3.2.2.21]
- xthA (SGBXF1_02760): Exodeoxyribonuclease III [K01142; EC 3.1.11.2]
- nfo (SGBXF1_03268): Endonuclease 4 [K01151; EC 3.1.21.2]
- ligA (SGBXF1_03518): DNA ligase [K01972; EC 6.5.1.2]
- alkA_2 (SGBXF1_03615): DNA-3-methyladenine glycosylase 2 [K13529; EC 3.2.2.21]
- ung (SGBXF1_03748): Uracil-DNA glycosylase [K03648; EC 3.2.2.27]
- recJ (SGBXF1_03994): Single-stranded-DNA-specific exonuclease RecJ [K07462; EC 3.1.-.-]
- mutY (SGBXF1_04136): A/G-specific adenine glycosylase [K03575; EC 3.2.2.31]
- mug (SGBXF1_04248): G/U mismatch-specific DNA glycosylase [K03649; EC 3.2.2.28]
- mutM (SGBXF1_04747): Formamidopyrimidine-DNA glycosylase [K10563; EC 3.2.2.23, 4.2.99.18]
- ligB (SGBXF1_04760): DNA ligase B [K01972; EC 6.5.1.2]
- polA (SGBXF1_04781): DNA polymerase I [K02335; EC 2.7.7.7]
